Organism: Opisthorchis viverrini. Proteins placed by automatic annotation (unreviewed entries).

Other members. Genes: T265_11979 (A0A074Z7H9), X801_09312 (A0A1S8WKB9)

Pathway: molybdopterin biosynthesis (cofactor biosynthesis) in Opisthorchis viverrini.
